Organism: Leersia perrieri
Source: PlantRegMap (part 2 of 2)
Method: promoter motif matches that lie in conserved elements or pass the FunTFBS conservation filter

Targets with a motif in a conserved element, continued:
LPERR02G31690, LPERR02G31710, LPERR02G31900, LPERR02G31920, LPERR03G00030, LPERR03G00170, LPERR03G00470, LPERR03G00540, LPERR03G00760, LPERR03G00880, LPERR03G00890, LPERR03G00980, LPERR03G01070, LPERR03G01160, LPERR03G01400, LPERR03G01530, LPERR03G01590, LPERR03G01620, LPERR03G01970, LPERR03G01980, LPERR03G02090, LPERR03G02140, LPERR03G02190, LPERR03G02220, LPERR03G02260,
LPERR03G02330, LPERR03G02400, LPERR03G02410, LPERR03G02490, LPERR03G02500, LPERR03G02540, LPERR03G02560, LPERR03G02590, LPERR03G02670, LPERR03G02700, LPERR03G02780, LPERR03G02920, LPERR03G02950, LPERR03G03120, LPERR03G03150, LPERR03G03250, LPERR03G03270, LPERR03G03360, LPERR03G03370, LPERR03G03390, LPERR03G03400, LPERR03G03440, LPERR03G03760, LPERR03G03860, LPERR03G03890,
LPERR03G04240, LPERR03G04280, LPERR03G04420, LPERR03G04430, LPERR03G04460, LPERR03G04910, LPERR03G04950, LPERR03G05080, LPERR03G05160, LPERR03G05170, LPERR03G05250, LPERR03G05390, LPERR03G05580, LPERR03G05690, LPERR03G05700, LPERR03G05710, LPERR03G05720, LPERR03G05900, LPERR03G05910, LPERR03G05940, LPERR03G05970, LPERR03G06100, LPERR03G06130, LPERR03G06400, LPERR03G06530,
LPERR03G06540, LPERR03G06550, LPERR03G06560, LPERR03G06620, LPERR03G06690, LPERR03G06710, LPERR03G06750, LPERR03G06770, LPERR03G06810, LPERR03G06910, LPERR03G06930, LPERR03G06940, LPERR03G07010, LPERR03G07080, LPERR03G07110, LPERR03G07270, LPERR03G07360, LPERR03G07420, LPERR03G07430, LPERR03G07510, LPERR03G07590, LPERR03G07650, LPERR03G07690, LPERR03G07710, LPERR03G07810,
LPERR03G07830, LPERR03G07910, LPERR03G08050, LPERR03G08120, LPERR03G08130, LPERR03G08140, LPERR03G08330, LPERR03G08360, LPERR03G08460, LPERR03G08520, LPERR03G08660, LPERR03G08750, LPERR03G08760, LPERR03G08830, LPERR03G08840, LPERR03G08870, LPERR03G08880, LPERR03G08910, LPERR03G08940, LPERR03G08960, LPERR03G08980, LPERR03G09250, LPERR03G09320, LPERR03G09330, LPERR03G09340,
LPERR03G09560, LPERR03G09600, LPERR03G09630, LPERR03G09650, LPERR03G09660, LPERR03G09680, LPERR03G09850, LPERR03G09870, LPERR03G09880, LPERR03G09890, LPERR03G09950, LPERR03G10100, LPERR03G10110, LPERR03G10150, LPERR03G10160, LPERR03G10210, LPERR03G10230, LPERR03G10300, LPERR03G10400, LPERR03G10410, LPERR03G10450, LPERR03G10510, LPERR03G10550, LPERR03G10570, LPERR03G10620,
LPERR03G10680, LPERR03G10690, LPERR03G10710, LPERR03G10760, LPERR03G10800, LPERR03G10880, LPERR03G10930, LPERR03G10960, LPERR03G10970, LPERR03G11000, LPERR03G11020, LPERR03G11120, LPERR03G11140, LPERR03G11170, LPERR03G11200, LPERR03G11360, LPERR03G11500, LPERR03G11560, LPERR03G11640, LPERR03G11650, LPERR03G11800, LPERR03G11820, LPERR03G11860, LPERR03G11920, LPERR03G12010,
LPERR03G12050, LPERR03G12130, LPERR03G12140, LPERR03G12150, LPERR03G12200, LPERR03G12270, LPERR03G12300, LPERR03G12310, LPERR03G12320, LPERR03G12430, LPERR03G12510, LPERR03G12520, LPERR03G12540, LPERR03G12560, LPERR03G12570, LPERR03G12610, LPERR03G12690, LPERR03G12700, LPERR03G12780, LPERR03G12800, LPERR03G12870, LPERR03G13030, LPERR03G13040, LPERR03G13120, LPERR03G13240,
LPERR03G13310, LPERR03G13320, LPERR03G13380, LPERR03G13390, LPERR03G13450, LPERR03G13500, LPERR03G13640, LPERR03G13760, LPERR03G13810, LPERR03G13900, LPERR03G14190, LPERR03G14220, LPERR03G14360, LPERR03G14440, LPERR03G14470, LPERR03G14560, LPERR03G14570, LPERR03G14760, LPERR03G14800, LPERR03G14980, LPERR03G15010, LPERR03G15090, LPERR03G15230, LPERR03G15330, LPERR03G15480,
LPERR03G15540, LPERR03G15550, LPERR03G15670, LPERR03G15840, LPERR03G16030, LPERR03G16220, LPERR03G16230, LPERR03G16240, LPERR03G16560, LPERR03G16610, LPERR03G16800, LPERR03G16920, LPERR03G16990, LPERR03G17020, LPERR03G17080, LPERR03G17360, LPERR03G17400, LPERR03G17610, LPERR03G17860, LPERR03G17920, LPERR03G17970, LPERR03G18020, LPERR03G18050, LPERR03G18390, LPERR03G18630,
LPERR03G19080, LPERR03G19090, LPERR03G19170, LPERR03G19690, LPERR03G19750, LPERR03G19780, LPERR03G19890, LPERR03G20450, LPERR03G21150, LPERR03G21160, LPERR03G21220, LPERR03G21510, LPERR03G22240, LPERR03G22330, LPERR03G22470, LPERR03G22500, LPERR03G22720, LPERR03G22850, LPERR03G23050, LPERR03G23080, LPERR03G23190, LPERR03G23250, LPERR03G23260, LPERR03G23270, LPERR03G23420,
LPERR03G23530, LPERR03G23620, LPERR03G23670, LPERR03G23720, LPERR03G23740, LPERR03G23870, LPERR03G23880, LPERR03G24020, LPERR03G24230, LPERR03G24530, LPERR03G24630, LPERR03G24640, LPERR03G24810, LPERR03G24940, LPERR03G25060, LPERR03G25140, LPERR03G25300, LPERR03G25440, LPERR03G25450, LPERR03G25480, LPERR03G25490, LPERR03G25760, LPERR03G25790, LPERR03G25840, LPERR03G25860,
LPERR03G25890, LPERR03G25900, LPERR03G25920, LPERR03G25960, LPERR03G26070, LPERR03G26100, LPERR03G26200, LPERR03G26220, LPERR03G26630, LPERR03G26650, LPERR03G26820, LPERR03G26880, LPERR03G26890, LPERR03G26980, LPERR03G27350, LPERR03G27400, LPERR03G27410, LPERR03G27510, LPERR03G27630, LPERR03G27730, LPERR03G27750, LPERR03G27810, LPERR03G27860, LPERR03G27870, LPERR03G27980,
LPERR03G28090, LPERR03G28110, LPERR03G28130, LPERR03G28220, LPERR03G28320, LPERR03G28390, LPERR03G28460, LPERR03G28470, LPERR03G28540, LPERR03G28620, LPERR03G28680, LPERR03G28690, LPERR03G28760, LPERR03G28850, LPERR03G28890, LPERR03G29030, LPERR03G29050, LPERR03G29090, LPERR03G29120, LPERR03G29260, LPERR03G29330, LPERR03G29340, LPERR03G29410, LPERR03G29520, LPERR03G29530,
LPERR03G29660, LPERR03G29730, LPERR03G29770, LPERR03G29900, LPERR03G30060, LPERR03G30150, LPERR03G30220, LPERR03G30400, LPERR03G30490, LPERR03G30510, LPERR03G30550, LPERR03G30580, LPERR03G30870, LPERR03G30880, LPERR03G30930, LPERR03G30950, LPERR03G31110, LPERR03G31260, LPERR03G31340, LPERR03G31460, LPERR03G31510, LPERR03G31640, LPERR03G31870, LPERR03G31890, LPERR03G32050,
LPERR03G32300, LPERR03G32370, LPERR03G32410, LPERR03G32550, LPERR03G32590, LPERR03G32600, LPERR03G32710, LPERR03G32750, LPERR03G32760, LPERR03G32870, LPERR03G32900, LPERR03G32910, LPERR03G32930, LPERR03G32970, LPERR03G32990, LPERR03G33000, LPERR03G33090, LPERR03G33180, LPERR03G33190, LPERR03G33250, LPERR03G33290, LPERR03G33310, LPERR03G33350, LPERR03G33380, LPERR03G33510,
LPERR03G33560, LPERR03G33570, LPERR03G33630, LPERR03G33670, LPERR03G33800, LPERR03G33880, LPERR03G33930, LPERR03G34020, LPERR03G34080, LPERR03G34120, LPERR03G34300, LPERR03G34340, LPERR03G34480, LPERR03G34510, LPERR03G34540, LPERR03G34890, LPERR03G35020, LPERR03G35040, LPERR03G35050, LPERR03G35150, LPERR03G35190, LPERR03G35210, LPERR03G35250, LPERR03G35320, LPERR03G35390,
LPERR03G35580, LPERR03G35670, LPERR03G35680, LPERR03G35780, LPERR04G00030, LPERR04G00050, LPERR04G00250, LPERR04G00280, LPERR04G00290, LPERR04G00450, LPERR04G00510, LPERR04G00700, LPERR04G00780, LPERR04G00820, LPERR04G02480, LPERR04G02620, LPERR04G02970, LPERR04G03210, LPERR04G03380, LPERR04G03610, LPERR04G03660, LPERR04G03870, LPERR04G04140, LPERR04G04460, LPERR04G04820,
LPERR04G04960, LPERR04G04990, LPERR04G05120, LPERR04G05180, LPERR04G05520, LPERR04G05750, LPERR04G06480, LPERR04G06530, LPERR04G06590, LPERR04G06890, LPERR04G06950, LPERR04G06970, LPERR04G07160, LPERR04G07180, LPERR04G07190, LPERR04G07200, LPERR04G07270, LPERR04G07310, LPERR04G07330, LPERR04G07370, LPERR04G07550, LPERR04G07560, LPERR04G07640, LPERR04G07670, LPERR04G07730,
LPERR04G08110, LPERR04G08250, LPERR04G08280, LPERR04G08290, LPERR04G08300, LPERR04G08320, LPERR04G08390, LPERR04G08430, LPERR04G08630, LPERR04G08640, LPERR04G08920, LPERR04G08930, LPERR04G09000, LPERR04G09070, LPERR04G09400, LPERR04G09480, LPERR04G09600, LPERR04G09610, LPERR04G09760, LPERR04G09910, LPERR04G09920, LPERR04G09930, LPERR04G09940, LPERR04G10100, LPERR04G10120,
LPERR04G10220, LPERR04G10320, LPERR04G10340, LPERR04G10350, LPERR04G10500, LPERR04G10600, LPERR04G10720, LPERR04G10730, LPERR04G10890, LPERR04G10950, LPERR04G10970, LPERR04G11040, LPERR04G11200, LPERR04G11220, LPERR04G11380, LPERR04G11420, LPERR04G11450, LPERR04G11650, LPERR04G11660, LPERR04G11670, LPERR04G11720, LPERR04G11780, LPERR04G11850, LPERR04G11890, LPERR04G11970,
LPERR04G12130, LPERR04G12140, LPERR04G12240, LPERR04G12500, LPERR04G12510, LPERR04G12530, LPERR04G12690, LPERR04G12700, LPERR04G12850, LPERR04G12960, LPERR04G13030, LPERR04G13110, LPERR04G13230, LPERR04G13240, LPERR04G13320, LPERR04G13590, LPERR04G13860, LPERR04G13890, LPERR04G13950, LPERR04G14240, LPERR04G14360, LPERR04G14370, LPERR04G14420, LPERR04G14570, LPERR04G14600,
LPERR04G14700, LPERR04G14800, LPERR04G14810, LPERR04G15150, LPERR04G15180, LPERR04G15260, LPERR04G15550, LPERR04G15660, LPERR04G15680, LPERR04G15720, LPERR04G15760, LPERR04G15900, LPERR04G16030, LPERR04G16060, LPERR04G16160, LPERR04G16190, LPERR04G16230, LPERR04G16250, LPERR04G16280, LPERR04G16320, LPERR04G16410, LPERR04G16460, LPERR04G16590, LPERR04G16680, LPERR04G16710,
LPERR04G16740, LPERR04G16890, LPERR04G16960, LPERR04G17030, LPERR04G17110, LPERR04G17120, LPERR04G17250, LPERR04G17260, LPERR04G17540, LPERR04G17570, LPERR04G17580, LPERR04G17680, LPERR04G17770, LPERR04G17810, LPERR04G17880, LPERR04G17910, LPERR04G17950, LPERR04G17970, LPERR04G18010, LPERR04G18040, LPERR04G18080, LPERR04G18390, LPERR04G18400, LPERR04G18490, LPERR04G18500,
LPERR04G18570, LPERR04G18630, LPERR04G18810, LPERR04G18830, LPERR04G18840, LPERR04G18870, LPERR04G18890, LPERR04G19160, LPERR04G19180, LPERR04G19210, LPERR04G19230, LPERR04G19310, LPERR04G19320, LPERR04G19350, LPERR04G19500, LPERR04G19560, LPERR04G19630, LPERR04G19670, LPERR04G19710, LPERR04G19750, LPERR04G19900, LPERR04G19970, LPERR04G20050, LPERR04G20110, LPERR04G20250,
LPERR04G20330, LPERR04G20470, LPERR04G20650, LPERR04G20660, LPERR04G20680, LPERR04G20860, LPERR04G20910, LPERR04G20990, LPERR04G21100, LPERR04G21230, LPERR04G21520, LPERR04G21530, LPERR04G22240, LPERR04G22250, LPERR04G22340, LPERR04G22390, LPERR04G22410, LPERR04G22450, LPERR04G22560, LPERR04G22620, LPERR04G22660, LPERR04G22790, LPERR04G22820, LPERR04G22920, LPERR04G23090,
LPERR04G23120, LPERR04G23130, LPERR04G23160, LPERR04G23250, LPERR04G23330, LPERR04G23580, LPERR04G23650, LPERR04G23750, LPERR04G23840, LPERR04G23850, LPERR04G23860, LPERR04G23930, LPERR04G23950, LPERR04G24000, LPERR04G24020, LPERR04G24180, LPERR04G24350, LPERR04G24420, LPERR04G24500, LPERR04G24590, LPERR04G24620, LPERR04G24680, LPERR04G24700, LPERR04G24880, LPERR04G24900,
LPERR04G25140, LPERR04G25190, LPERR04G25450, LPERR04G25630, LPERR04G25780, LPERR04G25810, LPERR04G25880, LPERR04G26200, LPERR04G26390, LPERR05G00140, LPERR05G00170, LPERR05G00270, LPERR05G00340, LPERR05G00440, LPERR05G00920, LPERR05G00960, LPERR05G01010, LPERR05G01340, LPERR05G01350, LPERR05G01390, LPERR05G01400, LPERR05G01510, LPERR05G01520, LPERR05G01550, LPERR05G01670,
LPERR05G01750, LPERR05G01800, LPERR05G01870, LPERR05G01890, LPERR05G01980, LPERR05G02030, LPERR05G02240, LPERR05G02830, LPERR05G02860, LPERR05G02970, LPERR05G03090, LPERR05G03170, LPERR05G03180, LPERR05G03220, LPERR05G03450, LPERR05G03530, LPERR05G03540, LPERR05G03550, LPERR05G03610, LPERR05G03660, LPERR05G03740, LPERR05G03790, LPERR05G03920, LPERR05G04000, LPERR05G04050,
LPERR05G04140, LPERR05G04500, LPERR05G04510, LPERR05G04630, LPERR05G04690, LPERR05G04700, LPERR05G04940, LPERR05G05110, LPERR05G05220, LPERR05G05710, LPERR05G05770, LPERR05G06290, LPERR05G06300, LPERR05G06320, LPERR05G06540, LPERR05G06580, LPERR05G06730, LPERR05G07120, LPERR05G07410, LPERR05G07720, LPERR05G07840, LPERR05G07890, LPERR05G07980, LPERR05G08070, LPERR05G08150,
LPERR05G08520, LPERR05G08600, LPERR05G08710, LPERR05G08720, LPERR05G08970, LPERR05G09060, LPERR05G09390, LPERR05G09710, LPERR05G09830, LPERR05G10000, LPERR05G10020, LPERR05G10030, LPERR05G10120, LPERR05G10260, LPERR05G10280, LPERR05G10400, LPERR05G10510, LPERR05G10670, LPERR05G11140, LPERR05G11200, LPERR05G11330, LPERR05G11420, LPERR05G11440, LPERR05G11510, LPERR05G11520,
LPERR05G11570, LPERR05G11750, LPERR05G12070, LPERR05G12130, LPERR05G12150, LPERR05G12180, LPERR05G12230, LPERR05G12260, LPERR05G12340, LPERR05G12430, LPERR05G12450, LPERR05G12560, LPERR05G12590, LPERR05G12660, LPERR05G12670, LPERR05G12720, LPERR05G12770, LPERR05G12980, LPERR05G13020, LPERR05G13070, LPERR05G13080, LPERR05G13250, LPERR05G13310, LPERR05G13730, LPERR05G13880,
LPERR05G14060, LPERR05G14160, LPERR05G14290, LPERR05G14320, LPERR05G14400, LPERR05G14430, LPERR05G14540, LPERR05G14630, LPERR05G14650, LPERR05G14760, LPERR05G14770, LPERR05G14980, LPERR05G15120, LPERR05G15140, LPERR05G15160, LPERR05G15180, LPERR05G15570, LPERR05G15820, LPERR05G15900, LPERR05G15910, LPERR05G15970, LPERR05G16080, LPERR05G16310, LPERR05G16460, LPERR05G16950,
LPERR05G17070, LPERR05G17080, LPERR05G17260, LPERR05G17710, LPERR05G17720, LPERR05G17750, LPERR05G17910, LPERR05G17980, LPERR05G18110, LPERR05G18210, LPERR05G18280, LPERR05G18450, LPERR05G18460, LPERR05G18590, LPERR05G18660, LPERR05G18850, LPERR05G18910, LPERR05G18960, LPERR05G18970, LPERR05G19020, LPERR05G19180, LPERR05G19260, LPERR05G19560, LPERR05G19600, LPERR05G19760,
LPERR05G20050, LPERR05G20190, LPERR05G20210, LPERR05G20290, LPERR05G20310, LPERR05G20370, LPERR05G20420, LPERR05G20480, LPERR05G20490, LPERR05G20550, LPERR05G20580, LPERR05G20850, LPERR05G20860, LPERR05G20900, LPERR05G21000, LPERR05G21050, LPERR05G21060, LPERR05G21090, LPERR05G21120, LPERR05G21240, LPERR05G21290, LPERR05G21380, LPERR05G21470, LPERR05G21480, LPERR05G21520,
LPERR05G21620, LPERR05G21640, LPERR05G21650, LPERR05G21690, LPERR05G21720, LPERR05G21730, LPERR05G21740, LPERR05G21780, LPERR05G22130, LPERR05G22150, LPERR05G22210, LPERR05G22310, LPERR05G22500, LPERR05G22660, LPERR05G22800, LPERR05G22890, LPERR05G22920, LPERR05G22960, LPERR05G23020, LPERR05G23170, LPERR05G23210, LPERR05G23250, LPERR05G23560, LPERR05G23610, LPERR05G23680,
LPERR05G23860, LPERR05G23890, LPERR06G00020, LPERR06G00040, LPERR06G00090, LPERR06G00150, LPERR06G00540, LPERR06G00650, LPERR06G00780, LPERR06G00900, LPERR06G01050, LPERR06G01070, LPERR06G01270, LPERR06G01380, LPERR06G01440, LPERR06G01450, LPERR06G01530, LPERR06G01640, LPERR06G01710, LPERR06G01750, LPERR06G01760, LPERR06G01770, LPERR06G01860, LPERR06G02080, LPERR06G02130,
LPERR06G02230, LPERR06G02420, LPERR06G02430, LPERR06G02460, LPERR06G02480, LPERR06G02580, LPERR06G02700, LPERR06G02720, LPERR06G03170, LPERR06G03230, LPERR06G03240, LPERR06G03290, LPERR06G03300, LPERR06G03510, LPERR06G03530, LPERR06G03600, LPERR06G03660, LPERR06G03680, LPERR06G03770, LPERR06G03920, LPERR06G04100, LPERR06G04110, LPERR06G04250, LPERR06G04280, LPERR06G04290,
LPERR06G04340, LPERR06G04440, LPERR06G04510, LPERR06G04610, LPERR06G04670, LPERR06G04760, LPERR06G05000, LPERR06G05040, LPERR06G05080, LPERR06G05180, LPERR06G05260, LPERR06G05270, LPERR06G05540, LPERR06G05750, LPERR06G05760, LPERR06G05800, LPERR06G06060, LPERR06G06090, LPERR06G06130, LPERR06G06240, LPERR06G06370, LPERR06G06550, LPERR06G06570, LPERR06G06600, LPERR06G06790,
LPERR06G06800, LPERR06G06830, LPERR06G06860, LPERR06G06870, LPERR06G06880, LPERR06G06910, LPERR06G06950, LPERR06G07060, LPERR06G07340, LPERR06G07410, LPERR06G07430, LPERR06G07440, LPERR06G07490, LPERR06G07510, LPERR06G07800, LPERR06G07810, LPERR06G07820, LPERR06G07960, LPERR06G08200, LPERR06G08210, LPERR06G08220, LPERR06G08290, LPERR06G08350, LPERR06G08470, LPERR06G08490,
LPERR06G08520, LPERR06G08710, LPERR06G08810, LPERR06G08910, LPERR06G08990, LPERR06G09030, LPERR06G09040, LPERR06G09280, LPERR06G09320, LPERR06G09500, LPERR06G09620, LPERR06G09820, LPERR06G10170, LPERR06G10180, LPERR06G10210, LPERR06G10280, LPERR06G10390, LPERR06G10480, LPERR06G10490, LPERR06G10510, LPERR06G10860, LPERR06G11080, LPERR06G11430, LPERR06G11460, LPERR06G11580,
LPERR06G11590, LPERR06G11600, LPERR06G11940, LPERR06G12200, LPERR06G12600, LPERR06G12710, LPERR06G12750, LPERR06G12840, LPERR06G13000, LPERR06G13040, LPERR06G13130, LPERR06G13170, LPERR06G13310, LPERR06G13330, LPERR06G13450, LPERR06G13480, LPERR06G13600, LPERR06G13690, LPERR06G13950, LPERR06G14110, LPERR06G14160, LPERR06G14170, LPERR06G14450, LPERR06G14560, LPERR06G14620,
LPERR06G14720, LPERR06G14730, LPERR06G15020, LPERR06G15040, LPERR06G15050, LPERR06G15080, LPERR06G15380, LPERR06G15580, LPERR06G15640, LPERR06G15720, LPERR06G15750, LPERR06G16280, LPERR06G16320, LPERR06G16410, LPERR06G16710, LPERR06G16720, LPERR06G16760, LPERR06G16810, LPERR06G16850, LPERR06G17060, LPERR06G17180, LPERR06G17230, LPERR06G17330, LPERR06G17500, LPERR06G17520,
LPERR06G17530, LPERR06G17640, LPERR06G17850, LPERR06G17930, LPERR06G17940, LPERR06G17960, LPERR06G18190, LPERR06G18230, LPERR06G18640, LPERR06G18680, LPERR06G18810, LPERR06G18960, LPERR06G19020, LPERR06G19080, LPERR06G19510, LPERR06G19520, LPERR06G19590, LPERR06G19620, LPERR06G19730, LPERR06G19740, LPERR06G19830, LPERR06G20150, LPERR06G20190, LPERR06G20230, LPERR06G20260,
LPERR06G20270, LPERR06G20290, LPERR06G20540, LPERR06G20680, LPERR06G20800, LPERR06G20870, LPERR06G20960, LPERR06G20990, LPERR06G21000, LPERR06G21050, LPERR06G21060, LPERR06G21250, LPERR06G21410, LPERR06G21460, LPERR06G21470, LPERR06G21630, LPERR06G21640, LPERR06G21650, LPERR06G21840, LPERR06G22160, LPERR06G22250, LPERR06G22260, LPERR06G22350, LPERR06G22510, LPERR06G22520,
LPERR06G22590, LPERR06G22600, LPERR06G22670, LPERR06G22740, LPERR06G22810, LPERR06G22830, LPERR06G22860, LPERR06G22870, LPERR06G22890, LPERR06G22950, LPERR06G23000, LPERR06G23100, LPERR06G23130, LPERR06G23340, LPERR06G23370, LPERR06G23430, LPERR06G23440, LPERR06G23680, LPERR06G23720, LPERR06G23740, LPERR07G00250, LPERR07G00510, LPERR07G00810, LPERR07G00840, LPERR07G00900,
LPERR07G01550, LPERR07G01590, LPERR07G01630, LPERR07G01640, LPERR07G02120, LPERR07G02620, LPERR07G02700, LPERR07G02760, LPERR07G02900, LPERR07G03050, LPERR07G03230, LPERR07G03520, LPERR07G03650, LPERR07G03660, LPERR07G03680, LPERR07G03770, LPERR07G03920, LPERR07G04080, LPERR07G04260, LPERR07G04280, LPERR07G04430, LPERR07G04440, LPERR07G04550, LPERR07G04570, LPERR07G04590,
LPERR07G04750, LPERR07G04790, LPERR07G04890, LPERR07G05010, LPERR07G05070, LPERR07G05530, LPERR07G05920, LPERR07G06030, LPERR07G06050, LPERR07G06180, LPERR07G06410, LPERR07G06420, LPERR07G06580, LPERR07G06630, LPERR07G06640, LPERR07G06690, LPERR07G06700, LPERR07G06710, LPERR07G06720, LPERR07G06730, LPERR07G07040, LPERR07G07090, LPERR07G07290, LPERR07G07380, LPERR07G07560,
LPERR07G07890, LPERR07G07980, LPERR07G08190, LPERR07G08490, LPERR07G08840, LPERR07G09180, LPERR07G09190, LPERR07G09240, LPERR07G09430, LPERR07G09720, LPERR07G09750, LPERR07G09930, LPERR07G10220, LPERR07G10480, LPERR07G10870, LPERR07G10990, LPERR07G11020, LPERR07G11340, LPERR07G11630, LPERR07G11650, LPERR07G11680, LPERR07G11740, LPERR07G11830, LPERR07G12180, LPERR07G12260,
LPERR07G12370, LPERR07G12530, LPERR07G12630, LPERR07G13400, LPERR07G13430, LPERR07G13480, LPERR07G13570, LPERR07G13620, LPERR07G13680, LPERR07G13930, LPERR07G14030, LPERR07G14050, LPERR07G14300, LPERR07G15060, LPERR07G15170, LPERR07G15580, LPERR07G15590, LPERR07G15940, LPERR07G15950, LPERR07G15960, LPERR07G15990, LPERR07G16000, LPERR07G16140, LPERR07G16250, LPERR07G16270,
LPERR07G16330, LPERR07G16500, LPERR07G16520, LPERR07G16540, LPERR07G16620, LPERR07G16880, LPERR07G17100, LPERR07G17300, LPERR07G17530, LPERR07G17720, LPERR07G17790, LPERR07G17860, LPERR07G17920, LPERR07G18100, LPERR07G18120, LPERR07G18300, LPERR07G18410, LPERR07G18470, LPERR07G18490, LPERR07G18500, LPERR07G18520, LPERR07G18590, LPERR07G18630, LPERR07G18730, LPERR07G18850,
LPERR07G18860, LPERR07G18890, LPERR07G19070, LPERR07G19100, LPERR07G19130, LPERR07G19270, LPERR07G19360, LPERR07G19580, LPERR07G19610, LPERR07G19660, LPERR07G19670, LPERR07G19780, LPERR07G19940, LPERR07G20040, LPERR07G20090, LPERR07G20100, LPERR07G20310, LPERR07G20350, LPERR07G20470, LPERR07G20570, LPERR07G20640, LPERR07G20650, LPERR07G20850, LPERR07G20860, LPERR07G20880,
LPERR07G21040, LPERR07G21070, LPERR07G21270, LPERR07G21290, LPERR07G21300, LPERR07G21540, LPERR07G21770, LPERR07G21780, LPERR07G21810, LPERR07G21840, LPERR07G21950, LPERR07G21960, LPERR07G21970, LPERR07G21990, LPERR07G22030, LPERR07G22040, LPERR07G22080, LPERR07G22100, LPERR07G22200, LPERR07G22470, LPERR07G22520, LPERR07G22560, LPERR07G22590, LPERR07G22620, LPERR07G22630,
LPERR07G22660, LPERR07G22680, LPERR07G22800, LPERR07G22840, LPERR07G22850, LPERR07G23120, LPERR07G23210, LPERR07G23260, LPERR07G23270, LPERR07G23310, LPERR07G23350, LPERR07G23470, LPERR07G23600, LPERR07G23800, LPERR07G23820, LPERR07G23890, LPERR07G24020, LPERR07G24090, LPERR07G24170, LPERR08G00390, LPERR08G00430, LPERR08G00510, LPERR08G00990, LPERR08G01000, LPERR08G01140,
LPERR08G01300, LPERR08G01350, LPERR08G01470, LPERR08G01510, LPERR08G01520, LPERR08G01680, LPERR08G01740, LPERR08G01750, LPERR08G01790, LPERR08G01800, LPERR08G01880, LPERR08G01890, LPERR08G02160, LPERR08G02510, LPERR08G02590, LPERR08G02650, LPERR08G02820, LPERR08G03010, LPERR08G03030, LPERR08G03130, LPERR08G03180, LPERR08G03220, LPERR08G03320, LPERR08G03330, LPERR08G03470,
LPERR08G03580, LPERR08G03590, LPERR08G03630, LPERR08G03660, LPERR08G03740, LPERR08G03760, LPERR08G04080, LPERR08G04090, LPERR08G04430, LPERR08G04590, LPERR08G04940, LPERR08G05000, LPERR08G05040, LPERR08G05530, LPERR08G05660, LPERR08G05700, LPERR08G05720, LPERR08G05800, LPERR08G05940, LPERR08G05980, LPERR08G06290, LPERR08G06440, LPERR08G06480, LPERR08G06510, LPERR08G06530,
LPERR08G06550, LPERR08G06630, LPERR08G06840, LPERR08G06960, LPERR08G07020, LPERR08G07100, LPERR08G07500, LPERR08G07530, LPERR08G07690, LPERR08G07730, LPERR08G07780, LPERR08G07830, LPERR08G07980, LPERR08G08060, LPERR08G08100, LPERR08G08220, LPERR08G08450, LPERR08G08560, LPERR08G08640, LPERR08G08690, LPERR08G08950, LPERR08G08990, LPERR08G09010, LPERR08G09040, LPERR08G09100,
LPERR08G09260, LPERR08G09300, LPERR08G09390, LPERR08G09760, LPERR08G10280, LPERR08G10650, LPERR08G10680, LPERR08G10820, LPERR08G11230, LPERR08G11290, LPERR08G11480, LPERR08G11520, LPERR08G11570, LPERR08G11660, LPERR08G11720, LPERR08G11930, LPERR08G11980, LPERR08G12050, LPERR08G12130, LPERR08G12300, LPERR08G12630, LPERR08G12720, LPERR08G12750, LPERR08G12760, LPERR08G12780,
LPERR08G12820, LPERR08G13260, LPERR08G13350, LPERR08G13360, LPERR08G13400, LPERR08G13550, LPERR08G13680, LPERR08G13690, LPERR08G13700, LPERR08G13710, LPERR08G13750, LPERR08G13990, LPERR08G14010, LPERR08G14140, LPERR08G14220, LPERR08G14270, LPERR08G14520, LPERR08G14540, LPERR08G14580, LPERR08G14620, LPERR08G14640, LPERR08G14670, LPERR08G14730, LPERR08G14990, LPERR08G15000,
LPERR08G15030, LPERR08G15050, LPERR08G15100, LPERR08G15140, LPERR08G15230, LPERR08G15250, LPERR08G15330, LPERR08G15350, LPERR08G15390, LPERR08G15460, LPERR08G15570, LPERR08G15610, LPERR08G15650, LPERR08G15720, LPERR08G15820, LPERR08G15830, LPERR08G16050, LPERR08G16090, LPERR08G16230, LPERR08G16260, LPERR08G16280, LPERR08G16330, LPERR08G16990, LPERR08G17000, LPERR08G17040,
LPERR08G17050, LPERR08G17100, LPERR08G17110, LPERR08G17250, LPERR08G17310, LPERR08G17350, LPERR08G17460, LPERR08G17470, LPERR08G17540, LPERR08G17570, LPERR08G17580, LPERR08G17660, LPERR08G17890, LPERR08G17940, LPERR08G18180, LPERR08G18260, LPERR08G18360, LPERR08G18370, LPERR08G18380, LPERR08G18560, LPERR08G18630, LPERR08G18910, LPERR08G19250, LPERR08G19260, LPERR08G19360,
LPERR08G19710, LPERR08G19910, LPERR08G20060, LPERR08G20120, LPERR08G20210, LPERR08G20340, LPERR08G20350, LPERR08G20390, LPERR08G20400, LPERR08G20420, LPERR08G20450, LPERR08G20550, LPERR08G20620, LPERR08G20640, LPERR08G20740, LPERR09G00020, LPERR09G00060, LPERR09G00070, LPERR09G00090, LPERR09G00510, LPERR09G00560, LPERR09G00610, LPERR09G00640, LPERR09G00720, LPERR09G00850,
LPERR09G00860, LPERR09G01020, LPERR09G01080, LPERR09G01150, LPERR09G01520, LPERR09G01820, LPERR09G01880, LPERR09G02280, LPERR09G02380, LPERR09G02720, LPERR09G03040, LPERR09G03090, LPERR09G03180, LPERR09G03480, LPERR09G04060, LPERR09G04990, LPERR09G05060, LPERR09G05100, LPERR09G05120, LPERR09G05450, LPERR09G05600, LPERR09G05750, LPERR09G05780, LPERR09G06050, LPERR09G06060,
LPERR09G06070, LPERR09G06640, LPERR09G06730, LPERR09G06930, LPERR09G07000, LPERR09G07010, LPERR09G07080, LPERR09G07220, LPERR09G07240, LPERR09G07360, LPERR09G07370, LPERR09G07480, LPERR09G07510, LPERR09G07550, LPERR09G07610, LPERR09G07620, LPERR09G07630, LPERR09G07660, LPERR09G07860, LPERR09G07890, LPERR09G07900, LPERR09G07970, LPERR09G08010, LPERR09G08040, LPERR09G08260,
LPERR09G08270, LPERR09G08570, LPERR09G08780, LPERR09G08950, LPERR09G08990, LPERR09G09040, LPERR09G09070, LPERR09G09110, LPERR09G09130, LPERR09G09330, LPERR09G09420, LPERR09G09480, LPERR09G09520, LPERR09G09570, LPERR09G09580, LPERR09G09760, LPERR09G09770, LPERR09G09850, LPERR09G10130, LPERR09G10140, LPERR09G10250, LPERR09G10380, LPERR09G10640, LPERR09G10700, LPERR09G10770,
LPERR09G10790, LPERR09G11000, LPERR09G11010, LPERR09G11090, LPERR09G11310, LPERR09G11390, LPERR09G11430, LPERR09G11500, LPERR09G11560, LPERR09G11590, LPERR09G12050, LPERR09G12320, LPERR09G12380, LPERR09G12440, LPERR09G12540, LPERR09G12560, LPERR09G12570, LPERR09G12650, LPERR09G12910, LPERR09G13000, LPERR09G13080, LPERR09G13170, LPERR09G13200, LPERR09G13210, LPERR09G13370,
LPERR09G13410, LPERR09G13420, LPERR09G13500, LPERR09G13590, LPERR09G13650, LPERR09G13810, LPERR09G13820, LPERR09G13850, LPERR09G13860, LPERR09G13870, LPERR09G13970, LPERR09G13980, LPERR09G14030, LPERR09G14140, LPERR09G14150, LPERR09G14160, LPERR09G14390, LPERR09G15000, LPERR09G15060, LPERR09G15100, LPERR09G15150, LPERR09G15220, LPERR09G15360, LPERR09G15480, LPERR09G15490,
LPERR09G15880, LPERR09G16040, LPERR09G16090, LPERR09G16100, LPERR09G16150, LPERR09G16160, LPERR09G16490, LPERR10G00150, LPERR10G00160, LPERR10G00440, LPERR10G00500, LPERR10G00690, LPERR10G01740, LPERR10G01950, LPERR10G02080, LPERR10G02100, LPERR10G02150, LPERR10G02270, LPERR10G02280, LPERR10G03250, LPERR10G03820, LPERR10G04060, LPERR10G04270, LPERR10G04420, LPERR10G04570,
LPERR10G04690, LPERR10G05380, LPERR10G05650, LPERR10G05660, LPERR10G05960, LPERR10G06010, LPERR10G06020, LPERR10G06540, LPERR10G06700, LPERR10G06820, LPERR10G06830, LPERR10G06980, LPERR10G07110, LPERR10G07150, LPERR10G07380, LPERR10G07860, LPERR10G08380, LPERR10G08390, LPERR10G08440, LPERR10G08670, LPERR10G08820, LPERR10G08830, LPERR10G09000, LPERR10G09020, LPERR10G09100,
LPERR10G09240, LPERR10G09260, LPERR10G09270, LPERR10G09420, LPERR10G09990, LPERR10G10030, LPERR10G10060, LPERR10G10620, LPERR10G10670, LPERR10G10680, LPERR10G11030, LPERR10G11090, LPERR10G11230, LPERR10G11430, LPERR10G11550, LPERR10G11560, LPERR10G11700, LPERR10G11780, LPERR10G11820, LPERR10G12050, LPERR10G12070, LPERR10G12150, LPERR10G12210, LPERR10G12290, LPERR10G12320,
LPERR10G12350, LPERR10G12510, LPERR10G12580, LPERR10G12670, LPERR10G12730, LPERR10G12990, LPERR10G13030, LPERR10G13140, LPERR10G13460, LPERR10G13510, LPERR10G13550, LPERR10G13580, LPERR10G13640, LPERR10G13670, LPERR10G13740, LPERR10G13800, LPERR10G13890, LPERR10G13980, LPERR10G13990, LPERR10G14090, LPERR10G14190, LPERR10G14320, LPERR10G14360, LPERR10G14370, LPERR10G14420,
LPERR10G14430, LPERR10G14440, LPERR10G14490, LPERR10G14550, LPERR10G14580, LPERR10G14630, LPERR10G14690, LPERR10G14760, LPERR10G14830, LPERR10G14840, LPERR10G14870, LPERR10G14890, LPERR10G15060, LPERR10G15080, LPERR10G15100, LPERR10G15250, LPERR10G15290, LPERR10G15330, LPERR10G15350, LPERR10G15360, LPERR10G15480, LPERR10G15660, LPERR10G15710, LPERR11G00530, LPERR11G00760,
LPERR11G01320, LPERR11G01360, LPERR11G01520, LPERR11G01620, LPERR11G01670, LPERR11G01920, LPERR11G01950, LPERR11G01960, LPERR11G02270, LPERR11G02490, LPERR11G02560, LPERR11G02610, LPERR11G02630, LPERR11G02640, LPERR11G02770, LPERR11G02910, LPERR11G02990, LPERR11G03110, LPERR11G03450, LPERR11G03660, LPERR11G03710, LPERR11G03790, LPERR11G03860, LPERR11G03870, LPERR11G03950,
LPERR11G04100, LPERR11G04110, LPERR11G04120, LPERR11G04300, LPERR11G04610, LPERR11G04740, LPERR11G05060, LPERR11G05130, LPERR11G05310, LPERR11G06360, LPERR11G07170, LPERR11G07790, LPERR11G08000, LPERR11G08030, LPERR11G08490, LPERR11G08530, LPERR11G08750, LPERR11G09220, LPERR11G09420, LPERR11G10050, LPERR11G10160, LPERR11G10270, LPERR11G10530, LPERR11G10560, LPERR11G10810,
LPERR11G10860, LPERR11G10910, LPERR11G11530, LPERR11G12050, LPERR11G12140, LPERR11G12200, LPERR11G12340, LPERR11G12400, LPERR11G12510, LPERR11G12740, LPERR11G12830, LPERR11G12950, LPERR11G12980, LPERR11G13390, LPERR11G13570, LPERR11G13630, LPERR11G13820, LPERR11G14190, LPERR11G14650, LPERR11G14740, LPERR11G15070, LPERR11G15090, LPERR11G15200, LPERR11G15420, LPERR11G15580,
LPERR11G15770, LPERR11G16100, LPERR11G16150, LPERR11G16410, LPERR11G16490, LPERR11G17380, LPERR11G17550, LPERR11G17570, LPERR11G18150, LPERR11G18180, LPERR11G18190, LPERR11G18440, LPERR11G18560, LPERR11G18570, LPERR11G18680, LPERR11G19150, LPERR11G19360, LPERR11G19630, LPERR11G19930, LPERR11G20240, LPERR11G20250, LPERR12G00030, LPERR12G00200, LPERR12G00240, LPERR12G00640,
LPERR12G00660, LPERR12G01370, LPERR12G01460, LPERR12G01510, LPERR12G01540, LPERR12G01800, LPERR12G01870, LPERR12G01950, LPERR12G02050, LPERR12G02060, LPERR12G02090, LPERR12G02380, LPERR12G02510, LPERR12G02540, LPERR12G02610, LPERR12G02710, LPERR12G02750, LPERR12G02760, LPERR12G02770, LPERR12G02850, LPERR12G02930, LPERR12G02970, LPERR12G03010, LPERR12G03180, LPERR12G03210,
LPERR12G03340, LPERR12G03510, LPERR12G03690, LPERR12G03710, LPERR12G03810, LPERR12G03820, LPERR12G03850, LPERR12G03880, LPERR12G03950, LPERR12G04030, LPERR12G04140, LPERR12G04210, LPERR12G04220, LPERR12G04300, LPERR12G04380, LPERR12G04470, LPERR12G04780, LPERR12G04980, LPERR12G04990, LPERR12G05060, LPERR12G05110, LPERR12G05130, LPERR12G05200, LPERR12G05300, LPERR12G05410,
LPERR12G05690, LPERR12G06160, LPERR12G06310, LPERR12G06370, LPERR12G06930, LPERR12G07610, LPERR12G07670, LPERR12G07750, LPERR12G08030, LPERR12G08160, LPERR12G08200, LPERR12G08340, LPERR12G08360, LPERR12G08690, LPERR12G08760, LPERR12G08800, LPERR12G08830, LPERR12G08840, LPERR12G08920, LPERR12G08960, LPERR12G08980, LPERR12G09280, LPERR12G09490, LPERR12G09790, LPERR12G09810,
LPERR12G09900, LPERR12G09930, LPERR12G10190, LPERR12G10290, LPERR12G10330, LPERR12G10370, LPERR12G10600, LPERR12G10790, LPERR12G10800, LPERR12G11010, LPERR12G11080, LPERR12G11150, LPERR12G11180, LPERR12G11480, LPERR12G11680, LPERR12G11690, LPERR12G11760, LPERR12G11780, LPERR12G11860, LPERR12G11870, LPERR12G11900, LPERR12G12010, LPERR12G12090, LPERR12G12100, LPERR12G12150,
LPERR12G12680, LPERR12G12710, LPERR12G12950, LPERR12G13120, LPERR12G13170, LPERR12G13220, LPERR12G13630, LPERR12G13900, LPERR12G13910, LPERR12G13920, LPERR12G13930, LPERR12G14010, LPERR12G14290, LPERR12G14330, LPERR12G14600, LPERR12G14690, LPERR12G14800, LPERR12G14940, LPERR12G14960, LPERR12G15110, LPERR12G15210, LPERR12G15320, LPERR12G15370, LPERR12G15470, LPERR12G15850,
LPERR12G15940, LPERR12G16120, LPERR12G16150, LPERR12G16370, LPERR12G16490, LPERR12G16820, LPERR12G17070, LPERR12G17080, LSM4, MED10, MED4, MLO, NBP35, PSD2, PURA, RBCS, TOP6A

Regulon: LPERR06G04830 targets
